EMBL GEMs Chryseobacterium hominis DSM 19326: Sterol Biosynthesis
Organism: Chryseobacterium hominis DSM 19326
3 reactions and 1 gene.
The model file names no subsystems; reactions are grouped by the subsystem or pathway that their identifiers have in BiGG, VMH, KEGG or MetaCyc, so a group may be only a fragment of its pathway.

1. Mevalonate kinase  atp, EC 2.7.1.36
   ATP + R Mevalonate => ADP + H+ + R 5 Phosphomevalonate  (cytosol)

2. Phosphomevalonate kinase, EC 2.7.4.2
   ATP + R 5 Phosphomevalonate => ADP + R 5 Diphosphomevalonate  (cytosol)

3. Diphosphomevalonate decarboxylase, EC 4.1.1.33
   ATP + R 5 Diphosphomevalonate => ADP + CO2 + Isopentenyl diphosphate + Phosphate  (cytosol)
   Genes: WP_089770287.1